A KEGG organism pathway
Organism: Geobacillus icigianus (Prokaryotes > Bacteria > Bacilli > Geobacillus)
Projected from a reference pathway through KEGG orthologs, so not all of it need apply to this organism.
Only part of this genome's gene assignments is listed here.

## Reaction sequence 1 (genes listed for only part of it)
1. L-Glutamine => Carbamoyl phosphate. Reaction R00575.
2. Carbamoyl phosphate => N-Carbamoyl-L-aspartate. Reaction R01397.
3. N-Carbamoyl-L-aspartate <=> (S)-Dihydroorotate. Reaction R01993.
4. (S)-Dihydroorotate <=> Orotate. (S)-Dihydroorotate + NAD+ <=> Orotate + H+ + NADH (R01869, EC 1.3.1.14). Catalysed by dihydroorotate dehydrogenase (NAD+) catalytic subunit: ACPVTF_06520.
5. Orotate + 5-Phospho-alpha-D-ribose 1-diphosphate <=> Orotidine 5'-phosphate. Orotidine 5'-phosphate + Diphosphate <=> Orotate + 5-Phospho-alpha-D-ribose 1-diphosphate (R01870, EC 2.4.2.10). Catalysed by orotate phosphoribosyltransferase: pyrE (ACPVTF_06530).
6. Orotidine 5'-phosphate => UMP. Orotidine 5'-phosphate <=> UMP + CO2 (R00965, EC 4.1.1.23). Catalysed by orotidine-5'-phosphate decarboxylase: pyrF (ACPVTF_06525).

## Further reactions
- dTMP => dTDP. ATP + dTMP <=> ADP + dTDP (R02094, EC 2.7.4.9). Catalysed by dTMP kinase: tmk (ACPVTF_00170).
- UMP <=> UDP. ATP + UMP <=> ADP + UDP (R00158, EC 2.7.4.22). Catalysed by uridylate kinase: pyrH (ACPVTF_07025).
- Uracil => UMP. UMP + Diphosphate <=> Uracil + 5-Phospho-alpha-D-ribose 1-diphosphate (R00966, EC 2.4.2.9). Catalysed by uracil phosphoribosyltransferase: upp (ACPVTF_18255); pyrimidine operon attenuation protein / uracil phosphoribosyltransferase: pyrR (ACPVTF_06485).
- Uridine => UMP. ATP + Uridine <=> ADP + UMP (R00964, EC 2.7.1.48). Catalysed by uridine kinase: udk (ACPVTF_13060).
- Uridine => UMP. UTP + Uridine <=> UDP + UMP (R00967). Catalysed by uridine kinase: udk.
- Uridine => UMP. GTP + Uridine <=> GDP + UMP (R00968, EC 2.7.1.48). Catalysed by uridine kinase: udk.
- Uridine => UMP. ITP + Uridine <=> IDP + UMP (R00970). Catalysed by uridine kinase: udk.
- Uridine => UMP. dGTP + Uridine <=> dGDP + UMP (R01880). Catalysed by uridine kinase: udk.
- Uridine => UMP. dTTP + Uridine <=> dTDP + UMP (R02097). Catalysed by uridine kinase: udk.
- Uridine => UMP. dCTP + Uridine <=> dCDP + UMP (R02327). Catalysed by uridine kinase: udk.
- Uridine => UMP. dUTP + Uridine <=> dUDP + UMP (R02332). Catalysed by uridine kinase: udk.
- dUMP => dUDP. ATP + dUMP <=> ADP + dUDP (R02098, EC 2.7.4.9). Catalysed by dTMP kinase: tmk.
- Cytidine => CMP. ATP + Cytidine <=> ADP + CMP (R00513, EC 2.7.1.48). Catalysed by uridine kinase: udk.
- Cytidine => CMP. UTP + Cytidine <=> UDP + CMP (R00516). Catalysed by uridine kinase: udk.
- CMP <=> CDP. ATP + CMP <=> ADP + CDP (R00512, EC 2.7.4.25). Catalysed by CMP/dCMP kinase: cmk (ACPVTF_11495).
- dCMP <=> dCDP. ATP + dCMP <=> ADP + dCDP (R01665, EC 2.7.4.25). Catalysed by CMP/dCMP kinase: cmk.
- Cytidine => CMP. GTP + Cytidine <=> GDP + CMP (R00517, EC 2.7.1.48). Catalysed by uridine kinase: udk.
- Cytidine => CMP. dATP + Cytidine <=> dADP + CMP (R01548). Catalysed by uridine kinase: udk.
- Cytidine => CMP. dGTP + Cytidine <=> dGDP + CMP (R02091). Catalysed by uridine kinase: udk.
- Cytidine => CMP. dCTP + Cytidine <=> dCDP + CMP (R02371). Catalysed by uridine kinase: udk.
- Cytidine => CMP. dUTP + Cytidine <=> dUDP + CMP (R02372). Catalysed by uridine kinase: udk.

The pathway described above: Pyrimidine metabolism - Geobacillus icigianus
KEGG pathway gic00240
Class: Metabolism > Nucleotide metabolism
